# HIF-1 signaling pathway - Mirounga angustirostris (Northern elephant seal)
KEGG pathway mano04066
Organism: Mirounga angustirostris (Northern elephant seal) (Eukaryotes > Animals > Mammals > Carnivora)
The steps and any description are KEGG's general ones. This genome's genes are matched to them by orthology.
Only part of this genome's gene assignments is listed here.
Class: Environmental Information Processing > Signal transduction

Interactions and regulation (reference wiring, genes placed by orthology)
IL6 activates IL6R.
IL6R indirectly activates STAT3.
STAT3 induces expression of HIF1A.
IFNG activates IFNGR1/IFNGR2/135363483 [IFNGR2].
IFNGR1/IFNGR2/135363483 [IFNGR2] indirectly activates RELA/NFKB1.
RELA/NFKB1 induces expression of HIF1A.
INS/EGF/IGF1 activates INSR group (INSR, EGFR, IGF1R, ERBB2).
INSR group indirectly activates MAP2K1/MAP2K2 and PIK3CD group (PIK3CD, PIK3CA, PIK3CB, PIK3R2, PIK3R1, PIK3R3).
MAP2K1/MAP2K2 activates MAPK3/MAPK1.
MAPK3/MAPK1 activates MKNK2/MKNK1.
MAPK3/MAPK1 inhibits EIF4EBP1.
PIK3CD group activates AKT3/AKT2/AKT1.
AKT3/AKT2/AKT1 indirectly activates MTOR.
MTOR activates RPS6KB1/RPS6KB2.
MTOR inhibits EIF4EBP1.
RPS6KB1/RPS6KB2 activates 123834713 [RP-S6e]/123857149 [RP-S6e]/123860352 [RP-S6e].
The complex of VHL + RBX1 + ELOB + 123846577 [ELOC] inhibits HIF1A by ubiquitination.
Nitric oxide inhibits EGLN1/EGLN2/EGLN3.
EGLN1/EGLN2/EGLN3 activates HIF1A.
Oxygen activates EGLN1/EGLN2/EGLN3.
Fe2+ activates EGLN1/EGLN2/EGLN3.
The complex of ARNT + CREBBP/EP300 + HIF1A induces expression of LTBR, EPO, TFRC, VEGFA, FLT1, EGF, SERPINE1, ANGPT1/ANGPT2/ANGPT4, TEK, EDN1, NOS2, NOS3, HMOX1, NPPA, SLC2A1, HKDC1 group (HKDC1, HK1, HK2, HK3), PFKM/PFKP/PFKL, ALDOA/ALDOB/ALDOC, PGK2/PGK1, PFKFB3, BCL2 and CDKN1A/CDKN1B.
Ascorbate activates EGLN1/EGLN2/EGLN3.
2-Oxoglutarate activates EGLN1/EGLN2/EGLN3.
CYBB activates Superoxide.
Superoxide activates PLCG1/PLCG2.
PLCG1/PLCG2 activates Diacylglycerol and D-myo-Inositol 1,4,5-trisphosphate.
Diacylglycerol activates PRKCB/PRKCG/123853847 [PRKCA].
PRKCB/PRKCG/123853847 [PRKCA] activates MTOR.
PRKCB/PRKCG/123853847 [PRKCA] inhibits EGLN1/EGLN2/EGLN3.
Calcium cation activates CAMK2B group (CAMK2B, CAMK2G, CAMK2D, CAMK2A).
CAMK2B group activates CREBBP/EP300.

Genes
PDHA1 (123844794): pyruvate dehydrogenase E1 component subunit alpha [K00161; EC 1.2.4.1]
PDHA2 (123847582): pyruvate dehydrogenase E1 component subunit alpha [K00161; EC 1.2.4.1]
PDHB (123833678): pyruvate dehydrogenase E1 component subunit beta [K00162; EC 1.2.4.1]
HMOX1 (123843312): heme oxygenase 1 [K00510; EC 1.14.14.18]
HKDC1 (123845473): hexokinase [K00844; EC 2.7.1.1]
HK1 (123846501): hexokinase [K00844; EC 2.7.1.1]
HK2 (123851136): hexokinase [K00844; EC 2.7.1.1]
HK3 (123861459): hexokinase [K00844; EC 2.7.1.1]
PFKM (123843800): 6-phosphofructokinase 1 [K00850; EC 2.7.1.11]
PFKP (123844268): 6-phosphofructokinase 1 [K00850; EC 2.7.1.11]
PFKL (123863142): 6-phosphofructokinase 1 [K00850; EC 2.7.1.11]
PIK3CD (123860097): phosphatidylinositol-4,5-bisphosphate 3-kinase catalytic subunit alpha/beta/delta [K00922; EC 2.7.1.153]
PIK3CA (123863609): phosphatidylinositol-4,5-bisphosphate 3-kinase catalytic subunit alpha/beta/delta [K00922; EC 2.7.1.153]
PIK3CB (123863778): phosphatidylinositol-4,5-bisphosphate 3-kinase catalytic subunit alpha/beta/delta [K00922; EC 2.7.1.153]
PGK2 (123836973): phosphoglycerate kinase [K00927; EC 2.7.2.3]
PGK1 (123847953): phosphoglycerate kinase [K00927; EC 2.7.2.3]
PFKFB3 (123844250): 6-phosphofructo-2-kinase / fructose-2,6-biphosphatase 3 [K01103; EC 2.7.1.105, 3.1.3.46]
PLCG1 (123851785): phosphatidylinositol phospholipase C, gamma-1 [K01116; EC 3.1.4.11]
ALDOA (123844603): fructose-bisphosphate aldolase, class I [K01623; EC 4.1.2.13]
ALDOB (123849851): fructose-bisphosphate aldolase, class I [K01623; EC 4.1.2.13]
ALDOC (123853558): fructose-bisphosphate aldolase, class I [K01623; EC 4.1.2.13]
BCL2 (123852534): apoptosis regulator Bcl-2 [K02161]
NFKB1 (123848357): nuclear factor NF-kappa-B p105 subunit [K02580]
PIK3R2 (123833933): phosphoinositide-3-kinase regulatory subunit alpha/beta/delta [K02649]
PIK3R1 (123858722): phosphoinositide-3-kinase regulatory subunit alpha/beta/delta [K02649]
PIK3R3 (123859654): phosphoinositide-3-kinase regulatory subunit alpha/beta/delta [K02649]
123853847: classical protein kinase C alpha type [K02677; EC 2.7.11.13]
123834713: small ribosomal subunit protein eS6-like [K02991]
123857149: LOW QUALITY PROTEIN: small ribosomal subunit protein eS6-like [K02991]
123860352: small ribosomal subunit protein eS6-like [K02991]
LTBR (123844037): lymphotoxin beta receptor TNFR superfamily member 3 [K03159]
RBX1 (123843218): E3 ubiquitin-protein ligase RBX1 [K03868; EC 2.3.2.32]
VHL (123833564): von Hippel-Lindau disease tumor supressor [K03871]
123846577: elongin-C-like [K03872]
ELOB (123844381): elongin-B [K03873]
SERPINE1 (123844786): plasminogen activator inhibitor 1 [K03982]
EGF (123848320): epidermal growth factor [K04357]
EGFR (123835739): epidermal growth factor receptor [K04361; EC 2.7.10.1]
MAP2K1 (123861074): mitogen-activated protein kinase kinase 1 [K04368; EC 2.7.12.2]
MAP2K2 (123834235): mitogen-activated protein kinase kinase 2 [K04369; EC 2.7.12.2]
MAPK3 (123844599): mitogen-activated protein kinase 1/3 [K04371; EC 2.7.11.24]
MAPK1 (123852845): mitogen-activated protein kinase 1/3 [K04371; EC 2.7.11.24]
MKNK2 (123834295): MAP kinase interacting serine/threonine kinase [K04372; EC 2.7.11.1]
MKNK1 (123859645): MAP kinase interacting serine/threonine kinase [K04372; EC 2.7.11.1]
AKT3 (123846295): RAC serine/threonine-protein kinase [K04456; EC 2.7.11.1]
AKT2 (123855664): RAC serine/threonine-protein kinase [K04456; EC 2.7.11.1]
AKT1 (123861962): RAC serine/threonine-protein kinase [K04456; EC 2.7.11.1]
CREBBP (123840670): E1A/CREB-binding protein [K04498; EC 2.3.1.48]
EP300 (123843217): E1A/CREB-binding protein [K04498; EC 2.3.1.48]
CAMK2B (123835770): calcium/calmodulin-dependent protein kinase (CaM kinase) II [K04515; EC 2.7.11.17]
CAMK2G (123846557): calcium/calmodulin-dependent protein kinase (CaM kinase) II [K04515; EC 2.7.11.17]
CAMK2D (123848304): calcium/calmodulin-dependent protein kinase (CaM kinase) II [K04515; EC 2.7.11.17]
CAMK2A (123863362): calcium/calmodulin-dependent protein kinase (CaM kinase) II [K04515; EC 2.7.11.17]
INS (123856329): insulin [K04526]
INSR (123863073): insulin receptor [K04527; EC 2.7.10.1]
IFNG (123838392): interferon gamma [K04687]
RPS6KB1 (123854207): ribosomal protein S6 kinase beta [K04688; EC 2.7.11.1]
RPS6KB2 (123856897): ribosomal protein S6 kinase beta [K04688; EC 2.7.11.1]
STAT3 (123854719): signal transducer and activator of transcription 3 [K04692]
RELA (123856953): transcription factor p65 [K04735]
IL6R (123845740): interleukin 6 receptor [K05055]
ERBB2 (123854035): receptor tyrosine-protein kinase erbB-2 [K05083; EC 2.7.10.1]
IGF1R (123860923): insulin-like growth factor 1 receptor [K05087; EC 2.7.10.1]
FLT1 (123839608): FMS-like tyrosine kinase 1 [K05096; EC 2.7.10.1]
TEK (123849694): endothelial-specific receptor tyrosine kinase [K05121; EC 2.7.10.1]
IFNGR1 (123836652): interferon gamma receptor 1 [K05132]
IFNGR2 (123863222): interferon gamma receptor 2 [K05133]
135363483: interferon gamma receptor 2 [K05133]
IL6 (123836050): interleukin 6 [K05405]
EPO (123842985): erythropoietin [K05437]
VEGFA (123837760): vascular endothelial growth factor A [K05448]
IGF1 (123843366): insulin-like growth factor 1 [K05459]
ANGPT1 (123858802): angiopoietin 1 [K05465]
ANGPT2 (123847812): angiopoietin 2 [K05466]
ANGPT4 (123851676): angiopoietin 4 [K05467]
PLCG2 (123855225): phosphatidylinositol phospholipase C, gamma-2 [K05859; EC 3.1.4.11]
TFRC (123863477): transferrin receptor [K06503]
CDKN1B (123843953): cyclin-dependent kinase inhibitor 1B [K06624]
CDKN1A (123837689): cyclin-dependent kinase inhibitor 1A [K06625]
MTOR (123860076): serine/threonine-protein kinase mTOR [K07203; EC 2.7.11.1]
EIF4EBP1 (123847944): eukaryotic translation initiation factor 4E binding protein 1 [K07205]
SLC2A1 (123859716): MFS transporter, SP family, solute carrier family 2 (facilitated glucose transporter), member 1 [K07299]
HIF1A (123861673): hypoxia-inducible factor 1 alpha [K08268]
EPAS1 (123851352): hypoxia-inducible factor 2 alpha [K09095]
ARNT (123859137): aryl hydrocarbon receptor nuclear translocator [K09097]
EGLN1 (123846422): hypoxia-inducible factor prolyl hydroxylase [K09592; EC 1.14.11.29]
EGLN2 (123855682): hypoxia-inducible factor prolyl hydroxylase [K09592; EC 1.14.11.29]
EGLN3 (123861510): hypoxia-inducible factor prolyl hydroxylase [K09592; EC 1.14.11.29]
NPPA (123858474): natriuretic peptide A [K12334]
NOS2 (123854301): nitric-oxide synthase, inducible [K13241; EC 1.14.13.39]
NOS3 (123835172): nitric-oxide synthase, endothelial [K13242; EC 1.14.13.39]
EDN1 (123837452): endothelin-1 [K16366]
PRKCB (123844559): classical protein kinase C beta type [K19662; EC 2.7.11.13]
PRKCG (123855104): classical protein kinase C gamma type [K19663; EC 2.7.11.13]
CYBB (123845481): NADPH oxidase 2 [K21421; EC 1.-.-.-]
